DUMP biosynthesis in Nyssa sinensis

Class: Pyrimidine metabolism. Proteins placed by automatic annotation (unreviewed entries).

Sub-pathway: dUMP from dCTP (dUTP route)
Step 2 of 2: dUTP diphosphatase (EC 3.6.1.23). Genes: F0562_027248 (A0A5J5B4U2)
  dUTP + H2O = dUMP + diphosphate + H(+) [RHEA:10248]
